Organism: Sphingomonas jinjuensis. Proteins placed by automatic annotation (unreviewed entries).

Member: dTDP-4-dehydrorhamnose 3,5-epimerase (EC 5.1.3.13). Genes: GGQ80_002374 (A0A840FCK5)
  dTDP-4-dehydro-6-deoxy-alpha-D-glucose = dTDP-4-dehydro-beta-L-rhamnose [RHEA:16969]
Member: dTDP-4-dehydrorhamnose reductase (EC 1.1.1.133). Genes: GGQ80_002372 (A0A840F9W7)
  dTDP-beta-L-rhamnose + NADP(+) = dTDP-4-dehydro-beta-L-rhamnose + NADPH + H(+) [RHEA:21796]

Pathway: dTDP-L-rhamnose biosynthesis (carbohydrate biosynthesis) in Sphingomonas jinjuensis.
